# Ether lipid metabolism - Actinomadura sp. WMMB 499
KEGG pathway actw00565
Organism: Actinomadura sp. WMMB 499 (Prokaryotes > Bacteria > Actinomycetota > Actinomadura)
Derived from the reference map by orthology, which does not show that the pathway is active here.
Class: Metabolism > Lipid metabolism

Reactions:
Acylglycerone phosphate => O-Alkylglycerone phosphate. Acylglycerone phosphate + Long-chain alcohol <=> O-Alkylglycerone phosphate + Long-chain acid anion (R04311, EC 2.5.1.26). Catalysed by alkyldihydroxyacetonephosphate synthase: F7P10_26745, F7P10_33575.
